Gut microbiome atlas model msp_0981: One carbon pool by folate
Organism: unclassified Holdemanella (metagenomic species pangenome msp_0981)
15 reactions.
The model file names no subsystems; reactions are grouped by the subsystem or pathway that their identifiers have in BiGG, VMH, KEGG or MetaCyc, so a group may be only a fragment of its pathway.

1. 5,6,7,8-Tetrahydrofolate:NAD+ oxidoreductase, EC 1.5.1.3
   NADH + H+ + Dihydrofolate → NAD + Tetrahydrofolate  (cytosol)

2. Formate:tetrahydrofolate ligase (ADP-forming), EC 3.5.4.9, 6.3.4.3
   ATP + Formate + Tetrahydrofolate → ADP + Phosphate + 10-Formyltetrahydrofolate  (cytosol)

3. 5,10-Methenyltetrahydrofolate 5-hydrolase(decyclizing), EC 3.5.4.9, 6.3.4.3
   H2O + 5-10-Methenyltetrahydrofolate ⇌ H+ + 10-Formyltetrahydrofolate  (cytosol)

4. 10-Formyltetrahydrofolate:L-methionyl-tRNA N-formyltransferase, EC 2.1.2.9
   10-Formyltetrahydrofolate + L-Methionyl-tRNA → H+ + Tetrahydrofolate + N-Formylmethionyl-tRNA  (cytosol)

5. dihydrofolate reductase, EC 1.5.1.3
   2 NADP + Tetrahydrofolate → 2 NADPH + 2 H+ + Folate  (cytosol)

6. 5,6,7,8-Tetrahydrofolate:NAD+ oxidoreductase, EC 1.5.1.3
   2 NAD + Tetrahydrofolate ⇌ 2 NADH + 2 H+ + Folate  (cytosol)

7. 5,6,7,8-Tetrahydrofolate:NADP+ oxidoreductase, EC 1.5.1.3
   NADPH + H+ + Dihydrofolate → NADP + Tetrahydrofolate  (cytosol)

8. 5,10-methylenetetrahydrofolate:NADP+ oxidoreductase, EC 1.5.1.5
   NADP + 5-10-Methylenetetrahydrofolate ⇌ NADPH + 5-10-Methenyltetrahydrofolate  (cytosol)

9. rxn03005, EC 2.1.2.2
   H2O + 5-10-Methenyltetrahydrofolate + GAR → 2 H+ + Tetrahydrofolate + N-Formyl-GAR  (cytosol)

10. Dihydrofolate:NAD+ oxidoreductase, EC 1.5.1.3
   NAD + Dihydrofolate → NADH + H+ + Folate  (cytosol)

11. Dihydrofolate:NADP+ oxidoreductase, EC 1.5.1.3
   NADP + Dihydrofolate → NADPH + H+ + Folate  (cytosol)

12. 5-Formyltetrahydrofolate cyclo-ligase (ADP-forming), EC 6.3.3.2
   ATP + 5-Formyltetrahydrofolate → ADP + Phosphate + 5-10-Methenyltetrahydrofolate  (cytosol)

13. 5-Formiminotetrahydrofolate ammonia-lyase (cyclizing), EC 4.3.1.4
   2 H+ + 5-Formiminotetrahydrofolate → NH3 + 5-10-Methenyltetrahydrofolate  (cytosol)

14. 5-Formyltetrahydrofolate:L-glutamate N-formiminotransferase, EC 2.1.2.5
   L-Glutamate + 5-Formyltetrahydrofolate → H+ + Tetrahydrofolate + N-Formyl-L-glutamate  (cytosol)

15. 5-methyltetrahydrofolate:NAD+ oxidoreductase, EC 1.5.1.20
   NADH + H+ + 5-10-Methylenetetrahydrofolate → NAD + 5-Methyltetrahydrofolate  (cytosol)